Flp/Tad pili in Paramuribaculum intestinale DSM 100764

Genome GCF_030759015.1 (Bacteroidota); 1 of 12 orthologous groups present.

- TadD, Flp/Tad pilus assembly pilotin TadD, contains TPR repeats (COG5010): NF347_RS01980 (WP_133165415.1, 276 aa), NF347_RS04930 (WP_107035823.1, 735 aa), NF347_RS05445 (WP_161953367.1, 717 aa)
Not found in this genome: CpaA (COG4960), CpaB (COG3745), CpaC (COG4964), CpaE (COG4963), CpaF (COG4962), Flp (COG3847), RcpB (COG6008), TadB (COG4965), TadC (COG2064), TadE (COG4961), TadF (COG6007)
